# Protein homeostasis > ubiquitin-proteasome system > 26S proteasome > 20S core particle > alpha-type components > component alpha type-2

Organism: Lotus japonicus
Source: MapMan bin assignment (PLAZA 5.0)

Genes assigned to this bin (2):
- Lj1g0005035
- Lj3g0027077

Identifier: 19.2.5.1.1.2
Parent bin: Protein homeostasis > ubiquitin-proteasome system > 26S proteasome > 20S core particle > alpha-type components
